Organism: Allium sativum
Source: MapMan bin assignment (PLAZA 5.0)

Genes assigned to this bin (2):
- Asa1G03692
- Asa7G05959

MapMan bin: Protein biosynthesis > organelle machinery > plastidial ribosome > plastidial ribosome-associated proteins > ribosome biogenesis factor (PAC)
Identifier: 17.7.2.3.2
Parent bin: Protein biosynthesis > organelle machinery > plastidial ribosome > plastidial ribosome-associated proteins
